Pathway: Focal adhesion - Cygnus atratus (black swan)
KEGG pathway cata04510
Organism: Cygnus atratus (black swan) (Eukaryotes > Animals > Birds > Anseriformes)
Projected from a reference pathway through KEGG orthologs, so not all of it need apply to this organism.
Class: Cellular Processes > Cellular community - eukaryotes

Cell-matrix adhesions play essential roles in important biological processes including cell motility, cell proliferation, cell differentiation, regulation of gene expression and cell survival. At the cell-extracellular matrix contact points, specialized structures are formed and termed focal adhesions, where bundles of actin filaments are anchored to transmembrane receptors of the integrin family through a multi-molecular complex of junctional plaque proteins. Some of the constituents of focal adhesions participate in the structural link between membrane receptors and the actin cytoskeleton, while others are signalling molecules, including different protein kinases and phosphatases, their substrates, and various adapter proteins. Integrin signaling is dependent upon the non-receptor tyrosine kinase activities of the FAK and src proteins as well as the adaptor protein functions of FAK, src and Shc to initiate downstream signaling events. These signalling events culminate in reorganization of the actin cytoskeleton; a prerequisite for changes in cell shape and motility, and gene expression. Similar morphological alterations and modulation of gene expression are initiated by the binding of growth factors to their respective receptors, emphasizing the considerable crosstalk between adhesion- and growth factor-mediated signalling.

## Interactions and regulation (reference wiring, genes placed by orthology)
* Key: -> activation, -| inhibition, => induced expression, =| repressed expression, --- binding, -+- dissociation, ..> indirect effect, -/- lost interaction, ... state change.
* VWF group (VWF, THBS1, THBS2, THBS4, THBS3, COMP, LAMC1, LAMB1, LAMA2, LAMA1, FN1, COL1A2, COL1A1, COL2A1, COL4A6, COL4A5, COL4A3, COL4A4, COL4A2, COL4A1, COL6A6, COL6A3, COL6A1, COL6A2, COL9A1, COL9A3, COL9A2, LAMA5, LAMA3, LAMA4, LAMB2, LAMB3, LAMB4, LAMC2, LAMC3, CHAD, RELN, SPP1, VTN, TNN, TNR, TNC, TNXB, IBSP, 118248194 [LAMB2]) -> the complex of ITGB1 group (ITGB1, ITGB3, ITGB4, ITGB5, ITGB6, ITGB8) + ITGA2B group (ITGA2B, ITGA1, ITGA2, ITGA3, ITGA4, ITGA6, ITGAV, ITGA7, ITGA8, ITGA9, ITGA10, ITGA11)
* FLNB --- the complex of ITGB1 group + ITGA2B group
* ZYX --- ACTN1/ACTN4; ACTB/118258163 [ACTB_G1]
* ACTN1/ACTN4 --- the complex of ITGB1 group + ITGA2B group
* EMP2 --- ITGB1 group
* ITGB1 group --- CAV1/CAV2/CAV3; PRKCA/PRKCB
* ITGB1 group -> SRC; PTK2
* CAV1/CAV2/CAV3 -> FYN/FGR
* FYN/FGR -> SHC1 group (SHC1, SHC2, SHC3, SHC4) (phosphorylation)
* SHC1 group -> GRB2
* GRB2 -> SOS2/SOS1
* SOS2/SOS1 -> HRAS
* HRAS -> PIK3CB group (PIK3CB, PIK3CA, PIK3CD, PIK3R3, PIK3R1, PIK3R2); RAF1
* PIK3CB group is linked to ILK, PDPK1, AKT1/AKT3/AKT2 and VAV3/VAV2/VAV1 via Phosphatidylinositol-3,4,5-trisphosphate
* PDPK1 phosphorylates AKT1/AKT3/AKT2
* AKT1/AKT3/AKT2 -| GSK3B (phosphorylation)
* GSK3B -| CTNNB1 (phosphorylation)
* CTNNB1 => CCND1/CCND2/CCND3
* ILK --- PXN
* ILK phosphorylates AKT1/AKT3/AKT2
* PXN --- the complex of ITGB1 group + ITGA2B group; VCL; PARVA/PARVB/PARVG
* PXN ..> ACTB/118258163 [ACTB_G1]
* PARVA/PARVB/PARVG --- the complex of ITGB1 group + ITGA2B group; ILK; ACTB/118258163 [ACTB_G1]
* VCL --- ACTN1/ACTN4; TLN2/TLN1; ACTB/118258163 [ACTB_G1]
* TLN2/TLN1 --- the complex of ITGB1 group + ITGA2B group
* VAV3/VAV2/VAV1 -> RAC1/RAC2/RAC3
* RAC1/RAC2/RAC3 -> PAK1 group (PAK1, PAK2, PAK3, PAK4, PAK5, PAK6)
* RAC1/RAC2/RAC3 ..> MAPK8/MAPK10/MAPK9 (phosphorylation)
* RAC1/RAC2/RAC3 -> ACTB/118258163 [ACTB_G1] (indirect effect)
* PAK1 group phosphorylates RAF1 and MAP2K1
* PAK1 group -| MYLK group (MYLK, MYLK3, MYLK4, MYLK2, 118258235 [MYLK]) (phosphorylation)
* MYLK group -> MYL2 group (MYL2, MYL9, MYL10, MYL11, 118256818 [MYL12], 118256819 [MYL12]) (phosphorylation)
* MYL2 group -> ACTB/118258163 [ACTB_G1]
* RAF1 phosphorylates MAP2K1
* MAP2K1 phosphorylates MAPK1
* MAPK1 phosphorylates BCL2
* MAPK8/MAPK10/MAPK9 phosphorylates JUN
* JUN => CCND1/CCND2/CCND3
* PRKCA/PRKCB -> PTK2 (phosphorylation)
* PTK2 -> PIK3CB group; GRB2
* PTK2 phosphorylates SRC, RASGRF1 and BCAR1
* PTK2 -> SHC1 group; PXN (phosphorylation)
* PTK2 ..> 118252991 [CAPN2]
* RASGRF1 -> RHOA
* RHOA -> ROCK1/ROCK2; PIP5K1B/PIP5K1C/PIP5K1A
* ROCK1/ROCK2 phosphorylates MYL2 group
* ROCK1/ROCK2 -| PPP1CA group (PPP1CA, PPP1CB, PPP1CC, PPP1R12A, PPP1R12B) (phosphorylation)
* PPP1CA group -| MYL2 group (dephosphorylation)
* PIP5K1B/PIP5K1C/PIP5K1A is linked to VCL and ACTB/118258163 [ACTB_G1] via 1-Phosphatidyl-D-myo-inositol 4,5-bisphosphate
* SRC phosphorylates ARHGAP35/ARHGAP5
* ARHGAP35/ARHGAP5 -| RHOA
* 118252991 [CAPN2] -| TLN2/TLN1
* BCAR1 -> CRKL/CRK
* CRKL/CRK -> DOCK1; RAPGEF1; PXN
* RAPGEF1 -> RAP1A/RAP1B
* RAP1A/RAP1B -> MAPK8/MAPK10/MAPK9; BRAF
* BRAF phosphorylates MAP2K1
* DOCK1 -> RAC1/RAC2/RAC3
* PTEN -| PTK2 (dephosphorylation)
* PTEN -| Phosphatidylinositol-3,4,5-trisphosphate (dephosphorylation)
* Phosphatidylinositol-3,4,5-trisphosphate -> ILK; PDPK1; AKT1/AKT3/AKT2
* CDC42 -> PAK1 group
* CDC42 -> ACTB/118258163 [ACTB_G1]; RAC1/RAC2/RAC3 (indirect effect)
* EGF group (EGF, PDGFA, PDGFB, VEGFA, PGF, VEGFD, VEGFC, PDGFD, PDGFC, IGF1, HGF) -> EGFR group (EGFR, PDGFRA, IGF1R, PDGFRB, FLT1, FLT4, KDR, MET, 118245452 [FLT1])
* EGFR group -> SHC1 group; PTK2; PIK3CB group
* EMP1 --- EGFR group

## Genes
* PIP5K1B (118253764): phosphatidylinositol 4-phosphate 5-kinase type-1 beta isoform X1 [K00889; EC 2.7.1.68]
* PIP5K1C (118258974): phosphatidylinositol 4-phosphate 5-kinase type-1 gamma isoform X1 [K00889; EC 2.7.1.68]
* PIP5K1A (118260437): phosphatidylinositol 4-phosphate 5-kinase type-1 alpha isoform X1 [K00889; EC 2.7.1.68]
* MYLK (118243109): LOW QUALITY PROTEIN: myosin light chain kinase, smooth muscle [K00907; EC 2.7.11.18]
* MYLK3 (118246333): myosin light chain kinase 3 [K00907; EC 2.7.11.18]
* MYLK4 (118251060): myosin light chain kinase family member 4 [K00907; EC 2.7.11.18]
* 118258235: myosin light chain kinase, smooth muscle-like [K00907; EC 2.7.11.18]
* MYLK2 (118258395): LOW QUALITY PROTEIN: myosin light chain kinase 2, skeletal/cardiac muscle [K00907; EC 2.7.11.18]
* PIK3CB (118247018): phosphatidylinositol 4,5-bisphosphate 3-kinase catalytic subunit beta isoform [K00922; EC 2.7.1.153]
* PIK3CA (118253156): phosphatidylinositol 4,5-bisphosphate 3-kinase catalytic subunit alpha isoform [K00922; EC 2.7.1.153]
* PIK3CD (118253338): phosphatidylinositol 4,5-bisphosphate 3-kinase catalytic subunit delta isoform [K00922; EC 2.7.1.153]
* PTEN (118249008): phosphatidylinositol 3,4,5-trisphosphate 3-phosphatase and dual-specificity protein phosphatase PTEN [K01110; EC 3.1.3.16, 3.1.3.48, 3.1.3.67]
* CTNNB1 (118249613): catenin beta-1 isoform X2 [K02105]
* BCL2 (118250974): apoptosis regulator Bcl-2 [K02161]
* PIK3R3 (118243598): phosphatidylinositol 3-kinase regulatory subunit gamma isoform X1 [K02649]
* PIK3R1 (118251494): phosphatidylinositol 3-kinase regulatory subunit alpha isoform X2 [K02649]
* PIK3R2 (118258749): phosphatidylinositol 3-kinase regulatory subunit beta [K02649]
* PRKCA (118253863): protein kinase C alpha type isoform X1 [K02677; EC 2.7.11.13]
* HRAS (118250718): GTPase HRas [K02833]
* GSK3B (118244932): glycogen synthase kinase-3 beta isoform X1 [K03083; EC 2.7.11.26]
* SOS2 (118250305): son of sevenless homolog 2 [K03099]
* SOS1 (118251111): son of sevenless homolog 1 [K03099]
* 118252991: calpain-2 catalytic subunit [K03853; EC 3.4.22.53]
* VWF (118245001): von Willebrand factor [K03900]
* RASGRF1 (118259432): ras-specific guanine nucleotide-releasing factor 1 [K04349]
* RAP1A (118255454): ras-related protein Rap-1A isoform X1 [K04353]
* EGF (118254590): pro-epidermal growth factor [K04357]
* PDGFA (118249111): platelet-derived growth factor subunit A isoform X1 [K04359]
* EGFR (118250916): epidermal growth factor receptor [K04361; EC 2.7.10.1]
* PDGFRA (118248600): platelet-derived growth factor receptor alpha [K04363; EC 2.7.10.1]
* GRB2 (118253962): growth factor receptor-bound protein 2 [K04364]
* BRAF (118259202): serine/threonine-protein kinase B-raf [K04365; EC 2.7.11.1]
* RAF1 (118253692): RAF proto-oncogene serine/threonine-protein kinase isoform X1 [K04366; EC 2.7.11.1]
* MAP2K1 (118252022): dual specificity mitogen-activated protein kinase kinase 1 [K04368; EC 2.7.12.2]
* MAPK1 (118252877): mitogen-activated protein kinase 1 [K04371; EC 2.7.11.24]
* RAC1 (118249373): ras-related C3 botulinum toxin substrate 1 isoform X2 [K04392]
* CDC42 (118258809): cell division control protein 42 homolog [K04393]
* PAK1 (118254800): serine/threonine-protein kinase PAK 1 [K04409; EC 2.7.11.1]
* PAK2 (118247234): serine/threonine-protein kinase PAK 2 [K04410; EC 2.7.11.1]
* CRKL (118252963): crk-like protein [K04438]
* CRK (118254099): adapter molecule crk isoform X1 [K04438]
* MAPK8 (118243928): mitogen-activated protein kinase 8 isoform X1 [K04440; EC 2.7.11.24]
* MAPK10 (118248962): mitogen-activated protein kinase 10 isoform X1 [K04440; EC 2.7.11.24]
* MAPK9 (118254865): mitogen-activated protein kinase 9 isoform X1 [K04440; EC 2.7.11.24]
* JUN (118243795): transcription factor Jun [K04448]
* AKT1 (118250209): RAC-alpha serine/threonine-protein kinase [K04456; EC 2.7.11.1]
* AKT3 (118256722): RAC-gamma serine/threonine-protein kinase isoform X1 [K04456; EC 2.7.11.1]
* AKT2 (118261257): LOW QUALITY PROTEIN: RAC-beta serine/threonine-protein kinase [K04456; EC 2.7.11.1]
* CCND1 (118250840): G1/S-specific cyclin-D1 [K04503]
* RHOA (118261154): transforming protein RhoA [K04513]
* ROCK1 (118256775): rho-associated protein kinase 1 isoform X1 [K04514; EC 2.7.11.39]
* THBS2 (118244202): LOW QUALITY PROTEIN: thrombospondin-2 [K04659]
* THBS4 (118251434): thrombospondin-4 [K04659]
* THBS3 (118258585): thrombospondin-3 [K04659]
* COMP (118259896): cartilage oligomeric matrix protein isoform X1 [K04659]
* XIAP (118245486): E3 ubiquitin-protein ligase XIAP [K04725; EC 2.3.2.27]
* IGF1R (118251997): insulin-like growth factor 1 receptor isoform X1 [K05087; EC 2.7.10.1]
* PDGFRB (118260560): platelet-derived growth factor receptor beta [K05089; EC 2.7.10.1]
* 118245452: vascular endothelial growth factor receptor kdr-like [K05096; EC 2.7.10.1]
* FLT1 (118246029): vascular endothelial growth factor receptor 1 [K05096; EC 2.7.10.1]
* FLT4 (118260573): vascular endothelial growth factor receptor 3 isoform X1 [K05097; EC 2.7.10.1]
* KDR (118252123): vascular endothelial growth factor receptor 2 [K05098; EC 2.7.10.1]
* MET (118246692): hepatocyte growth factor receptor [K05099; EC 2.7.10.1]
* VEGFA (118255887): vascular endothelial growth factor A isoform X1 [K05448]
* VEGFD (118245718): vascular endothelial growth factor D [K05449]
* VEGFC (118253495): vascular endothelial growth factor C [K05449]
* PDGFD (118245944): platelet-derived growth factor D isoform X1 [K05450]
* PDGFC (118249045): platelet-derived growth factor C [K05450]
* IGF1 (118256041): insulin-like growth factor I isoform X1 [K05459]
* HGF (118249402): hepatocyte growth factor isoform X1 [K05460]
* LAMC1 (118243463): laminin, gamma 1 [K05635]
* LAMB1 (118249419): laminin, beta 1 [K05636]
* LAMA2 (118244001): laminin, alpha 1/2 [K05637]
* LAMA1 (118256837): laminin, alpha 1/2 [K05637]
* ACTB (118256416): LOW QUALITY PROTEIN: actin, cytoplasmic 1 [K05692]
* 118258163: actin, cytoplasmic type 5 [K05692]
* ACTN1 (118244428): alpha-actinin-1 isoform X2 [K05699]
* ACTN4 (118261467): alpha-actinin-4 [K05699]
* VCL (118246121): vinculin isoform X1 [K05700]
* FYN (118243877): tyrosine-protein kinase Fyn isoform X1 [K05703; EC 2.7.10.2]
* FGR (118255839): tyrosine-protein kinase Fgr isoform X1 [K05703; EC 2.7.10.2]
* SRC (118248896): proto-oncogene tyrosine-protein kinase Src [K05704; EC 2.7.10.2]
* FN1 (118243103): fibronectin isoform X1 [K05717]
* ITGB1 (118247524): integrin beta-1 [K05719]
* PTK2 (118255495): focal adhesion kinase 1 isoform X2 [K05725; EC 2.7.10.2]
* BCAR1 (118246530): breast cancer anti-estrogen resistance protein 1 isoform X1 [K05726]
* VAV3 (118243477): guanine nucleotide exchange factor VAV3 isoform X1 [K05730]
* VAV2 (118252197): guanine nucleotide exchange factor VAV2 isoform X1 [K05730]
* VAV1 (118261167): proto-oncogene vav [K05730]
* ARHGAP35 (118261626): rho GTPase-activating protein 35 [K05732]
* PAK3 (118245566): serine/threonine-protein kinase PAK 3 [K05733; EC 2.7.11.1]
* PAK4 (118261462): serine/threonine-protein kinase PAK 4 [K05734; EC 2.7.11.1]
* PAK6 (118244683): serine/threonine-protein kinase PAK 6 [K05735; EC 2.7.11.1]
* PAK5 (118251177): serine/threonine-protein kinase PAK 5 [K05736; EC 2.7.11.1]
* PXN (118252897): paxillin isoform X1 [K05760]
* COL1A2 (118247500): collagen type I alpha [K06236]
* COL1A1 (118259174): collagen type I alpha [K06236]
* COL4A6 (118245309): collagen alpha-6(IV) chain [K06237]
* COL4A5 (118245492): collagen alpha-5(IV) chain [K06237]
* COL4A3 (118247034): collagen alpha-3(IV) chain [K06237]
* COL4A4 (118247051): collagen alpha-4(IV) chain [K06237]
* COL4A2 (118257515): collagen alpha-2(IV) chain isoform X1 [K06237]
* COL4A1 (118257518): collagen alpha-1(IV) chain isoform X2 [K06237]
* COL6A6 (118249587): LOW QUALITY PROTEIN: collagen alpha-6(VI) chain [K06238]
* COL6A3 (118257775): collagen alpha-3(VI) chain isoform X1 [K06238]
* COL6A1 (118260243): collagen alpha-1(VI) chain [K06238]
* COL6A2 (118260250): collagen alpha-2(VI) chain isoform X1 [K06238]
* LAMA5 (118248985): laminin, alpha 3/5 [K06240]
* LAMA3 (118256792): laminin, alpha 3/5 [K06240]
* LAMA4 (118243854): laminin, alpha 4 [K06241]
* 118248194: laminin, beta 2 [K06243]
* LAMB2 (118248195): laminin, beta 2 [K06243]
* LAMB3 (118255318): laminin, beta 3 [K06244]
* LAMB4 (118249410): laminin, beta 4 [K06245]
* LAMC2 (118243464): laminin, gamma 2 [K06246]
* LAMC3 (118252275): laminin, gamma 3 [K06247]
* CHAD (118253975): chondroadherin [K06248]
* RELN (118249526): reelin [K06249; EC 3.4.21.-]
* SPP1 (118248520): secreted phosphoprotein 1 [K06250]
* VTN (118255051): vitronectin [K06251]
* TNN (118243505): tenascin [K06252]
* TNR (118243574): tenascin [K06252]
* TNC (118257046): tenascin [K06252]
* TNXB (118260280): tenascin [K06252]
* IBSP (118249878): integrin binding sialoprotein [K06253]
* PPP1CA (118244447): serine/threonine-protein phosphatase PP1-alpha catalytic subunit [K06269; EC 3.1.3.16]
* PPP1CB (118256031): serine/threonine-protein phosphatase PP1-beta catalytic subunit [K06269; EC 3.1.3.16]
* PPP1CC (118257540): serine/threonine-protein phosphatase PP1-gamma catalytic subunit [K06269; EC 3.1.3.16]
* PPP1R12A (118246795): protein phosphatase 1 regulatory subunit 12A isoform X1 [K06270]
* TLN2 (118251606): talin-2 [K06271]
* TLN1 (118256687): talin-1 [K06271]
* ILK (118259800): integrin-linked protein kinase [K06272; EC 2.7.11.1]
* ZYX (118247812): zyxin [K06273]
* PARVA (118249935): alpha-parvin [K06275]
* PARVB (118250155): beta-parvin isoform X2 [K06275]
* PARVG (118250156): gamma-parvin [K06275]
* PDPK1 (118256396): 3-phosphoinositide-dependent protein kinase 1 isoform X1 [K06276; EC 2.7.11.1]
* RAPGEF1 (118252179): rap guanine nucleotide exchange factor 1 isoform X1 [K06277]
* CAV1 (118246893): caveolin 1 [K06278]
* SHC1 (118258448): SHC-transforming protein 1 isoform X1 [K06279]
* ITGA2B (118258290): integrin alpha-IIb [K06476]
* ITGA1 (118260105): integrin alpha-1 [K06480]
* ITGA2 (118260104): integrin alpha-2 [K06481]
* ITGA3 (118259138): LOW QUALITY PROTEIN: integrin alpha-3 [K06482]
* ITGA4 (118259798): integrin alpha-4 [K06483]
* ITGA6 (118258934): integrin alpha-6 isoform X1 [K06485]
* ITGAV (118259181): integrin alpha-V isoform X1 [K06487]
* ITGB3 (118258887): integrin beta-3 isoform X1 [K06493]
* ITGB4 (118253873): integrin beta-4 [K06525]
* ITGA7 (118261026): integrin alpha-7 [K06583]
* ITGA8 (118247363): integrin alpha-8 isoform X1 [K06584]
* ITGA9 (118250954): integrin alpha-9 isoform X1 [K06585]
* ITGA10 (118261574): integrin alpha-10 isoform X1 [K06586]
* ITGA11 (118259686): integrin alpha-11 isoform X1 [K06587]
* ITGB5 (118243059): integrin beta-5 [K06588]
* ITGB6 (118243089): integrin beta-6 [K06589]
* ITGB8 (118255920): integrin beta-8 isoform X1 [K06591]
* RAP1B (118246831): ras-related protein Rap-1b [K07836]
* RAC2 (118250700): ras-related C3 botulinum toxin substrate 2 [K07860]
* RAC3 (118259247): ras-related C3 botulinum toxin substrate 3 isoform X1 [K07861]
* COL9A1 (118246129): collagen type IX alpha [K08131]
* COL9A3 (118248986): collagen type IX alpha [K08131]
* COL9A2 (118255700): collagen type IX alpha [K08131]
* CCND2 (118247742): G1/S-specific cyclin-D2 [K10151]
* CCND3 (118255260): G1/S-specific cyclin-D3 isoform X1 [K10152]
* MYL2 (118257545): myosin regulatory light chain 2, ventricular/cardiac muscle isoform [K10351]
* PPP1R12B (118255436): protein phosphatase 1 regulatory subunit 12B isoform X1 [K12329]
* MYL9 (118248803): myosin regulatory light polypeptide 9 [K12755]
* MYL10 (118254151): myosin regulatory light chain 10 [K12756]
* 118256818: myosin regulatory light chain 2, smooth muscle minor isoform-like [K12757]
* 118256819: myosin regulatory light chain 2, smooth muscle minor isoform [K12757]
* MYL11 (118261518): myosin regulatory light chain 11 [K12758]
* CAV2 (118246894): caveolin 2 [K12958]
* CAV3 (118248184): caveolin 3 [K12959]
* DOCK1 (118248567): dedicator of cytokinesis protein 1 isoform X1 [K13708]
* ARHGAP5 (118250776): Rho GTPase-activating protein 5 [K13709]
* BIRC2 (118245864): baculoviral IAP repeat-containing protein 2 [K16060]
* THBS1 (118244741): thrombospondin 1 [K16857]
* PGF (118244475): placenta growth factor isoform X1 [K16859]
* PDGFB (118250471): platelet-derived growth factor subunit B [K17386]
* ROCK2 (118255936): rho-associated protein kinase 2 isoform X1 [K17388; EC 2.7.11.39]
* SHC2 (118260038): SHC-transforming protein 2 [K17447]
* SHC3 (118259571): SHC-transforming protein 3 isoform X1 [K17448]
* SHC4 (118251605): SHC-transforming protein 4 isoform X1 [K17449]
* PRKCB (118256461): protein kinase C beta type isoform X1 [K19662; EC 2.7.11.13]
* COL2A1 (118261404): collagen type II alpha [K19719]
* EMP1 (118246752): epithelial membrane protein 1 [K26255]
* EMP2 (118249212): epithelial membrane protein 2 [K26256]
* FLNB (118248010): filamin-B isoform X1 [K27392]
